# MLOC_61530 targets

Organism: Hordeum vulgare
Source: PlantRegMap
Method: promoter scan with the factor's binding motif, no further support

Genes with the motif in their promoter (169):
MLOC_10117, MLOC_10200, MLOC_10482, MLOC_11306, MLOC_11536, MLOC_11645, MLOC_12011, MLOC_12066, MLOC_12729, MLOC_12946, MLOC_14036, MLOC_14280, MLOC_14289, MLOC_14656, MLOC_15664, MLOC_16, MLOC_16344, MLOC_17939, MLOC_18361, MLOC_18410, MLOC_18881, MLOC_19080, MLOC_19119, MLOC_19822, MLOC_1996,
MLOC_20738, MLOC_20838, MLOC_21159, MLOC_21207, MLOC_22626, MLOC_24198, MLOC_2498, MLOC_28283, MLOC_289, MLOC_29045, MLOC_3013, MLOC_30826, MLOC_3247, MLOC_33565, MLOC_34506, MLOC_34572, MLOC_34575, MLOC_34862, MLOC_36338, MLOC_36574, MLOC_38244, MLOC_38649, MLOC_38677, MLOC_38841, MLOC_40495,
MLOC_40529, MLOC_41081, MLOC_42872, MLOC_43207, MLOC_4371, MLOC_44327, MLOC_44465, MLOC_44613, MLOC_47103, MLOC_4747, MLOC_48036, MLOC_48496, MLOC_50291, MLOC_5043, MLOC_50536, MLOC_5091, MLOC_51057, MLOC_51164, MLOC_52403, MLOC_52405, MLOC_52460, MLOC_52969, MLOC_53202, MLOC_53526, MLOC_53721,
MLOC_53730, MLOC_54672, MLOC_54747, MLOC_54778, MLOC_5505, MLOC_5522, MLOC_55302, MLOC_55464, MLOC_55586, MLOC_55967, MLOC_56183, MLOC_56336, MLOC_56800, MLOC_57124, MLOC_57721, MLOC_58115, MLOC_58279, MLOC_58454, MLOC_59138, MLOC_59302, MLOC_59390, MLOC_59703, MLOC_59924, MLOC_59959, MLOC_60806,
MLOC_61023, MLOC_62173, MLOC_62390, MLOC_62411, MLOC_62588, MLOC_62657, MLOC_62712, MLOC_63658, MLOC_64164, MLOC_64390, MLOC_64857, MLOC_6508, MLOC_6525, MLOC_65327, MLOC_65526, MLOC_65550, MLOC_65595, MLOC_65644, MLOC_65911, MLOC_66019, MLOC_66382, MLOC_6653, MLOC_67060, MLOC_67061, MLOC_67133,
MLOC_67257, MLOC_67313, MLOC_68022, MLOC_6858, MLOC_69251, MLOC_69454, MLOC_69513, MLOC_6955, MLOC_69733, MLOC_70279, MLOC_70520, MLOC_70805, MLOC_71091, MLOC_71104, MLOC_71181, MLOC_71267, MLOC_71314, MLOC_71446, MLOC_72429, MLOC_72620, MLOC_72858, MLOC_72967, MLOC_73241, MLOC_74153, MLOC_7419,
MLOC_74275, MLOC_74297, MLOC_75091, MLOC_75955, MLOC_76600, MLOC_76700, MLOC_77255, MLOC_77452, MLOC_77700, MLOC_7826, MLOC_78556, MLOC_78645, MLOC_7881, MLOC_7943, MLOC_79632, MLOC_79942, MLOC_81021, MLOC_82073, MLOC_9315
